Target: Ppp1r17
Organism: Mus musculus (translated from human by orthology)
Identifier: Q9Z2E4
Protein name: Protein phosphatase 1 regulatory subunit 17

Regulation collected from pathway and interaction resources:
1. Prkaca (cAMP-dependent protein kinase catalytic subunit alpha) acts on Ppp1r17 [HPRD, PhosphoPoint, PhosphoSite, iPTMnet; PMID 10051666]
2. Prkg1 (cGMP-dependent protein kinase 1) activates Ppp1r17 [HPRD, KEGG, PhosphoPoint, PhosphoSite, SIGNOR, Wang, iPTMnet; PMID 10051666]